# Mismatch repair - Entomomonas asaccharolytica
KEGG pathway eaz03430
Organism: Entomomonas asaccharolytica (Prokaryotes > Bacteria > other Gammaproteobacteria > Entomomonas)
Derived from the reference map by orthology, which does not show that the pathway is active here.
Class: Genetic Information Processing > Replication and repair

[Genes]
* mutS (JHT90_07385): DNA mismatch repair protein MutS [K03555]
* mutL (JHT90_13745): DNA mismatch repair endonuclease MutL [K03572]
* uvrD (JHT90_00165): DNA helicase II [K03657; EC 5.6.2.4]
* sbcB (JHT90_12315): exodeoxyribonuclease I [K01141; EC 3.1.11.1]
* JHT90_10615: exodeoxyribonuclease VII large subunit [K03601; EC 3.1.11.6]
* JHT90_08630: exodeoxyribonuclease VII small subunit [K03602; EC 3.1.11.6]
* recJ (JHT90_07825): single-stranded-DNA-specific exonuclease RecJ [K07462; EC 3.1.-.-]
* ssb (JHT90_01675): single-stranded DNA-binding protein [K03111]
* JHT90_06140: single-stranded DNA-binding protein [K03111]
* ssb (JHT90_06575): single-stranded DNA-binding protein [K03111]
* dnaE (JHT90_13415): DNA polymerase III subunit alpha [K02337; EC 2.7.7.7]
* dnaN (JHT90_00010): DNA polymerase III subunit beta [K02338; EC 2.7.7.7]
* dnaX (JHT90_03260): DNA polymerase III subunit gamma/tau [K02343; EC 2.7.7.7]
* JHT90_11045: DNA polymerase III subunit delta [K02340; EC 2.7.7.7]
* JHT90_08745: DNA polymerase III subunit delta' [K02341; EC 2.7.7.7]
* dnaQ (JHT90_14090): DNA polymerase III subunit epsilon [K02342; EC 2.7.7.7]
* JHT90_12850: DNA polymerase III subunit chi [K02339; EC 2.7.7.7]
* ligA (JHT90_12210): NAD-dependent DNA ligase LigA [K01972; EC 6.5.1.2]
* JHT90_06105: DNA adenine methylase [K06223; EC 2.1.1.72]
